Organism: Mycolicibacterium sediminis. Proteins placed by automatic annotation (unreviewed entries).

Other members. Genes: lspA (MSEDJ_38670, A0A7I7QTW9), lspA (MSEDJ_56820, A0A7I7R0B7)

Pathway: lipoprotein biosynthesis (signal peptide cleavage) (protein modification) in Mycolicibacterium sediminis.
